Organism: Flavobacterium microcysteis. Proteins placed by automatic annotation (unreviewed entries).

Other members. Genes: FJA49_16995 (A0A501Q0B9)

Pathway: purine nucleoside salvage (purine metabolism) in Flavobacterium microcysteis.
